# Pinene, camphor and geraniol degradation - Microbulbifer thermotolerans
KEGG pathway mthd00907
Organism: Microbulbifer thermotolerans (Prokaryotes > Bacteria > other Gammaproteobacteria > Microbulbifer)
Genes are placed on KEGG's reference pathway by orthology. The organism may not use every step.
Class: Metabolism > Metabolism of terpenoids and polyketides

[Reactions]
  3-Hydroxy-3-(4-methylpent-3-en-1-yl)glutaryl-CoA => 7-Methyl-3-oxo-6-octenoyl-CoA. 3-Hydroxy-3-(4-methylpent-3-en-1-yl)glutaryl-CoA <=> 7-Methyl-3-oxo-6-octenoyl-CoA + Acetate (R08090, EC 4.1.3.4). Catalysed by hydroxymethylglutaryl-CoA lyase: A3224_01660.
  7-Methyl-3-oxo-6-octenoyl-CoA => 5-Methylhex-4-enoyl-CoA. 7-Methyl-3-oxo-6-octenoyl-CoA + CoA <=> 5-Methylhex-4-enoyl-CoA + Acetyl-CoA (R08091, EC 2.3.1.16). Catalysed by acetyl-CoA acyltransferase: fadA (A3224_09210).
  (2E)-5-Methylhexa-2,4-dienoyl-CoA => 3-Hydroxy-5-methylhex-4-enoyl-CoA. (2E)-5-Methylhexa-2,4-dienoyl-CoA + H2O <=> 3-Hydroxy-5-methylhex-4-enoyl-CoA (R08093, EC 4.2.1.17). Catalysed by 3-hydroxyacyl-CoA dehydrogenase / enoyl-CoA hydratase / 3-hydroxybutyryl-CoA epimerase / enoyl-CoA isomerase: fadB (A3224_09215).
  3-Hydroxy-5-methylhex-4-enoyl-CoA => 5-Methyl-3-oxo-4-hexenoyl-CoA. 3-Hydroxy-5-methylhex-4-enoyl-CoA + NAD+ <=> 5-Methyl-3-oxo-4-hexenoyl-CoA + NADH + H+ (R08094, EC 1.1.1.35). Catalysed by 3-hydroxyacyl-CoA dehydrogenase / enoyl-CoA hydratase / 3-hydroxybutyryl-CoA epimerase / enoyl-CoA isomerase: fadB.
  5-Methyl-3-oxo-4-hexenoyl-CoA => 3-Methylcrotonyl-CoA. 5-Methyl-3-oxo-4-hexenoyl-CoA + CoA <=> 3-Methylcrotonyl-CoA + Acetyl-CoA (R08095, EC 2.3.1.16). Catalysed by acetyl-CoA acyltransferase: fadA.
  cis-2-Methyl-5-isopropylhexa-2,5-dienoyl-CoA => 3-Hydroxy-2,6-dimethyl-5-methylene-heptanoyl-CoA. cis-2-Methyl-5-isopropylhexa-2,5-dienoyl-CoA + H2O <=> 3-Hydroxy-2,6-dimethyl-5-methylene-heptanoyl-CoA (R06411, EC 4.2.1.17). Catalysed by 3-hydroxyacyl-CoA dehydrogenase / enoyl-CoA hydratase / 3-hydroxybutyryl-CoA epimerase / enoyl-CoA isomerase: fadB.
  trans-2-Methyl-5-isopropylhexa-2,5-dienoyl-CoA => 3-Hydroxy-2,6-dimethyl-5-methylene-heptanoyl-CoA. trans-2-Methyl-5-isopropylhexa-2,5-dienoyl-CoA + H2O <=> 3-Hydroxy-2,6-dimethyl-5-methylene-heptanoyl-CoA (R06412, EC 4.2.1.17). Catalysed by 3-hydroxyacyl-CoA dehydrogenase / enoyl-CoA hydratase / 3-hydroxybutyryl-CoA epimerase / enoyl-CoA isomerase: fadB.
  Links (R)-(+)-Citronellal and Citronellate. (R)-(+)-Citronellal + NAD+ + H2O <=> Citronellate + NADH + H+ (R08087, EC 1.2.1.-). Catalysed by citronellol/citronellal dehydrogenase: A3224_14895.
  Links (S)-(-)-Citronellal and Citronellate. (S)-(-)-Citronellal + NAD+ + H2O <=> Citronellate + NADH + H+ (R08096, EC 1.2.1.-). Catalysed by citronellol/citronellal dehydrogenase: A3224_14895.
  Links beta-Citronellol and (R)-(+)-Citronellal. beta-Citronellol + NAD+ <=> (R)-(+)-Citronellal + NADH + H+ (R10125, EC 1.1.1.-). Catalysed by citronellol/citronellal dehydrogenase: A3224_14895.
  Links (-)-Citronellol and (S)-(-)-Citronellal. (-)-Citronellol + NAD+ <=> (S)-(-)-Citronellal + NADH + H+ (R10126, EC 1.1.1.-). Catalysed by citronellol/citronellal dehydrogenase: A3224_14895.
